L-proline biosynthesis in Streptomyces actuosus

Class: Amino-acid biosynthesis. Proteins placed by automatic annotation (unreviewed entries).

Sub-pathway: L-glutamate 5-semialdehyde from L-glutamate
Step 1 of 2: glutamate 5-kinase (EC 2.7.2.11). Genes: proB (DMT42_13420, A0A2U9P266)
  L-glutamate + ATP = L-glutamyl 5-phosphate + ADP [RHEA:14877]
Step 2 of 2: glutamate-5-semialdehyde dehydrogenase (EC 1.2.1.41). Genes: proA (DMT42_13410, A0A2U9P0W5)
  L-glutamate 5-semialdehyde + phosphate + NADP(+) = L-glutamyl 5-phosphate + NADPH + H(+) [RHEA:19541]

Sub-pathway: L-proline from L-glutamate 5-semialdehyde
Step 1 of 1: pyrroline-5-carboxylate reductase (EC 1.5.1.2). Genes: proC (DMT42_22060, A0A2U9P5F7)
  L-proline + NADP(+) = (S)-1-pyrroline-5-carboxylate + NADPH + 2 H(+) [RHEA:14109]
  L-proline + NAD(+) = (S)-1-pyrroline-5-carboxylate + NADH + 2 H(+) [RHEA:14105]

Not placed at a step:
Other members. Genes: rocD (DMT42_05140, A0A2U9NXJ3)
